Glycogen biosynthesis in Tanticharoenia sakaeratensis NBRC 103193

Class: Glycan biosynthesis. Proteins placed by automatic annotation (unreviewed entries).

Member: starch synthase (EC 2.4.1.21). Genes: glgA (Tasa_003_083, A0A0D6MHH4)
  [(1->4)-alpha-D-glucosyl](n) + ADP-alpha-D-glucose = [(1->4)-alpha-D-glucosyl](n+1) + ADP + H(+) [RHEA:18189]
Other members. Genes: glgB (Tasa_003_082, A0A0D6MGY7)
